Purine synthesis in Cupriavidus metallidurans CH34
Subsystem of AGORA2 Cupriavidus metallidurans CH34, a genome-scale metabolic model of Cupriavidus metallidurans CH34, version 2.01. It holds 11 reactions and 10 genes.

1. adenylsuccinate lyase, EC 4.3.2.2
   N6-(1,2-Dicarboxyethyl)-AMP ⇌ AMP + Fumarate  (cytosol)
   Genes: RMET_RS14820

2. adenylosuccinate lyase, EC 4.3.2.2
   (S)-2-[5-Amino-1-(5-phospho-D-ribosyl)imidazole-4-carboxamido]succinate ⇌ 5-Amino-1-(5-Phospho-D-ribosyl)imidazole-4-carboxamide + Fumarate  (cytosol)
   Genes: RMET_RS14820

3. Glutamine Phosphoribosyldiphosphate Amidotransferase, EC 2.4.2.14
   L-glutamine + Water + 5-Phospho-alpha-D-ribose 1-diphosphate → L-glutamate + Diphosphate + 5-Phospho-beta-D-ribosylamine  (cytosol)
   Genes: 266264.4.2856.peg

4. phosphoribosylglycinamide synthetase, EC 6.3.4.13
   ATP + Glycine + 5-Phospho-beta-D-ribosylamine → ADP + N1-(5-Phospho-D-ribosyl)glycinamide + proton + hydrogenphosphate  (cytosol)
   Genes: 266264.4.1189.peg

5. phosphoribosylglycinamide formyltransferase, irreversible, EC 2.1.2.2
   10-Formyltetrahydrofolate + N1-(5-Phospho-D-ribosyl)glycinamide → N2-Formyl-N1-(5-phospho-D-ribosyl)glycinamide + proton + 5,6,7,8-Tetrahydrofolate  (cytosol)
   Genes: 266264.4.3270_3.peg

6. Phosphoribosylformylglycinamidine Synthase, EC 6.3.5.3
   ATP + N2-Formyl-N1-(5-phospho-D-ribosyl)glycinamide + L-glutamine + Water → ADP + 2-(Formamido)-N1-(5-phospho-D-ribosyl)acetamidine + L-glutamate + proton + hydrogenphosphate  (cytosol)
   Genes: 266264.4.2268_5_6.peg or 266264.4.2268_5_6.peg

7. phosphoribosylaminoimidazole synthase, EC 6.3.3.1
   ATP + 2-(Formamido)-N1-(5-phospho-D-ribosyl)acetamidine → ADP + 5-amino-1-(5-phospho-D-ribosyl)imidazole + 2 proton + hydrogenphosphate  (cytosol)
   Genes: 266264.4.3303_8.peg

8. Phosphoribosylaminoimidazole carboxylase, EC 4.1.1.21
   5-amino-1-(5-phospho-D-ribosyl)imidazole + ATP + Bicarbonate → 5-amino-1-(5-phospho-D-ribosyl)imidazole-4-carboxylate + ADP + proton + hydrogenphosphate  (cytosol)
   Genes: 266264.4.911_15.peg

9. phosphoribosylaminoimidazolesuccinocarboxamide synthase, EC 6.3.2.6
   5-amino-1-(5-phospho-D-ribosyl)imidazole-4-carboxylate + L-aspartate + ATP → (S)-2-[5-Amino-1-(5-phospho-D-ribosyl)imidazole-4-carboxamido]succinate + ADP + proton + hydrogenphosphate  (cytosol)
   Genes: 266264.4.909_10.peg

10. GAR transformylase-T, EC 2.1.2.-
   ATP + Formate + N1-(5-Phospho-D-ribosyl)glycinamide → ADP + N2-Formyl-N1-(5-phospho-D-ribosyl)glycinamide + proton + hydrogenphosphate  (cytosol)
   Genes: RMET_RS09110

11. IMP Cyclohydrolase, EC 2.1.2.3, 3.5.4.10
   Water + IMP ⇌ 5-Formamido-1-(5-phospho-D-ribosyl)imidazole-4-carboxamide  (cytosol)
   Genes: 266264.4.832.peg

Genes: RMET_RS14820, 266264.4.911_15.peg, 266264.4.3270_3.peg, RMET_RS09110, 266264.4.2856.peg, 266264.4.832.peg, 266264.4.1189.peg, 266264.4.3303_8.peg, 266264.4.909_10.peg, 266264.4.2268_5_6.peg